Lipoate biosynthesis in Desulfovibrio desulfuricans IC1

Genome GCF_017815575.1 (Thermodesulfobacteriota); 3 of 3 orthologous groups present.

- LipA, Lipoate synthase (COG0320; EC 2.8.1.8): J8J02_RS13410 (WP_022659733.1, 293 aa), J8J02_RS15160 (WP_245170861.1, 529 aa)
  [[Fe-S] cluster scaffold protein carrying a second [4Fe-4S](2+) cluster] + N(6)-octanoyl-L-lysyl-[protein] + 2 oxidized [2Fe-2S]-[ferredoxin] + 2 S-adenosyl-L-methionine + 4 H(+) = [[Fe-S] cluster scaffold protein] + N(6)-[(R)-dihydrolipoyl]-L-lysyl-[protein] + 4 Fe(3+) + 2 hydrogen sulfide + 2 5'-deoxyadenosine + 2 L-methionine + 2 reduced [2Fe-2S]-[ferredoxin]
- LipB, Lipoate-protein ligase B (COG0321; EC 2.3.1.181): J8J02_RS13405 (WP_245170790.1, 237 aa), J8J02_RS15160 (WP_245170861.1, 529 aa)
  octanoyl-[ACP] + L-lysyl-[protein] = N(6)-octanoyl-L-lysyl-[protein] + holo-[ACP] + H(+)
- LplA, Lipoate-protein ligase A (COG0095; EC 6.3.1.20): J8J02_RS00635 (WP_209818483.1, 325 aa), J8J02_RS07505 (WP_209819305.1, 526 aa)
  L-lysyl-[lipoyl-carrier protein] + (R)-lipoate + ATP = N(6)-[(R)-lipoyl]-L-lysyl-[lipoyl-carrier protein] + AMP + diphosphate + H(+)
